Threonine biosynthesis in Thalassospira xiamenensis M-5 DSM 17429

Genome GCF_000300235.2 (Alphaproteobacteria); 2 of 3 orthologous groups present.

- SrkA, Homoserine kinase (COG2334; EC 2.7.1.39): TH3_RS17840 (WP_007092364.1, 324 aa)
  L-homoserine + ATP = O-phospho-L-homoserine + ADP + H(+)
- ThrC, Threonine synthase (COG0498; EC 4.2.3.1): TH3_RS17720 (WP_007092267.1, 465 aa)
  O-phospho-L-homoserine + H2O = L-threonine + phosphate
Not found in this genome: ThrB (COG0083)
